MapMan bin: Protein biosynthesis > ribosome biogenesis > small ribosomal subunit (SSU) > SSU proteome > component RPS6
Species: Setaria viridis
Database: MapMan bin assignment (PLAZA 5.0)
Identifier: 17.1.3.1.7
Parent bin: Protein biosynthesis > ribosome biogenesis > small ribosomal subunit (SSU) > SSU proteome

Genes assigned to this bin (2):
- LOC117842757 (small ribosomal subunit protein eS6)
- LOC117850030 (small ribosomal subunit protein eS6)
